Pyruvate metabolism in Treponema parvum
Subsystem of 138851.4 (emmamglass/ProbioticsAndWomensHealth), a genome-scale metabolic model of Treponema parvum. It holds 9 reactions and 14 genes.
The model file names no subsystems; reactions are grouped by the subsystem or pathway that their identifiers have in BiGG, VMH, KEGG or MetaCyc, so a group may be only a fragment of its pathway.
The model names genes by KEGG entries, such as tsu:Tresu_0623. These are probably homologs, not this organism's own genes.

1. Glyoxalase Ii, EC 3.1.2.6
   (R)-S-Lactoylglutathione + H2O <-> GSH + D-Lactate + H+  (cytosol)
   Genes: tsu:Tresu_0623 or msu:MS0824 or cdrk:B9W14_14750 or tbe:Trebr_0915

2. (R)-S-Lactoylglutathione methylglyoxal-lyase (isomerizing), EC 4.4.1.5
   (R)-S-Lactoylglutathione <-> 2-Oxopropanal + GSH  (cytosol)
   Genes: caph:CGC49_08580 or abao:BEQ56_03775

3. Lactate Racemase, EC 5.1.2.1
   L-Lactate <-> D-Lactate  (cytosol)
   Genes: tra:Trad_0660

4. ATP:acetate adenylyltransferase, EC 6.2.1.1
   ATP + Acetate -> Acetyl adenylate + PPi  (cytosol)
   Genes: tbe:Trebr_2154

5. Acetyl Adenylate:Coa Acetyltransferase, EC 6.2.1.1
   CoA + Acetyl adenylate <-> AMP + Acetyl-CoA + H+  (cytosol)
   Genes: tbe:Trebr_2154

6. Pyruvate Formate Lyase, EC 2.3.1.54
   CoA + Pyruvate <-> Acetyl-CoA + Formate  (cytosol)
   Genes: cbol:CGC65_28010 or fsu:Fisuc_1044

7. Oxaloacetate Carboxy-Lyase (Pyruvate-Forming), EC 1.1.1.38, 1.1.1.40, 4.1.1.112
   Oxaloacetate + H+ -> CO2 + Pyruvate  (cytosol)
   Genes: tsu:Tresu_0885 or tbe:Trebr_1688

8. Ppdk, EC 2.7.9.1
   ATP + Phosphate + Pyruvate -> PPi + AMP + Phosphoenolpyruvate + 2 H+  (cytosol)
   Genes: scd:Spica_1304

9. 'malic' enzyme, EC 1.1.1.38, 1.1.1.39
   NAD + L-Malate <-> NADH + CO2 + Pyruvate  (cytosol)
   Genes: ova:OBV_25700